A KEGG organism pathway
Organism: Atribacter laminatus (Prokaryotes > Bacteria > Atribacterota > Atribacter)
Genes are placed on KEGG's reference pathway by orthology. The organism may not use every step.

## Reaction sequence 1
(1) L-Aspartate => 4-Phospho-L-aspartate. ATP + L-Aspartate <=> ADP + 4-Phospho-L-aspartate (R00480, EC 2.7.2.4). Catalysed by aspartate kinase: lysC_1 (RT761_00174), lysC_2 (RT761_01484).
(2) 4-Phospho-L-aspartate => L-Aspartate 4-semialdehyde. L-Aspartate 4-semialdehyde + Orthophosphate + NADP+ <=> 4-Phospho-L-aspartate + NADPH + H+ (R02291, EC 1.2.1.11). Catalysed by aspartate-semialdehyde dehydrogenase: asd (RT761_00173).
(3) L-Aspartate 4-semialdehyde => (2S,4S)-4-Hydroxy-2,3,4,5-tetrahydrodipicolinate. L-Aspartate 4-semialdehyde + Pyruvate <=> (2S,4S)-4-Hydroxy-2,3,4,5-tetrahydrodipicolinate + H2O (R10147, EC 4.3.3.7). Catalysed by 4-hydroxy-tetrahydrodipicolinate synthase: dapA (RT761_01485).
(4) (2S,4S)-4-Hydroxy-2,3,4,5-tetrahydrodipicolinate => 2,3,4,5-Tetrahydrodipicolinate. 2,3,4,5-Tetrahydrodipicolinate + NAD+ + H2O <=> (2S,4S)-4-Hydroxy-2,3,4,5-tetrahydrodipicolinate + NADH + H+ (R04198, EC 1.17.1.8). Catalysed by 4-hydroxy-tetrahydrodipicolinate reductase: dapB (RT761_01481). Alternatively: 2,3,4,5-Tetrahydrodipicolinate + NADP+ + H2O <=> (2S,4S)-4-Hydroxy-2,3,4,5-tetrahydrodipicolinate + NADPH + H+ (R04199, EC 1.17.1.8). Catalysed by 4-hydroxy-tetrahydrodipicolinate reductase: dapB.
(5) 2,3,4,5-Tetrahydrodipicolinate <=> LL-2,6-Diaminoheptanedioate. LL-2,6-Diaminoheptanedioate + 2-Oxoglutarate <=> 2,3,4,5-Tetrahydrodipicolinate + L-Glutamate + H2O (R07613, EC 2.6.1.83). Catalysed by LL-diaminopimelate aminotransferase: dapL (RT761_01483).
(6) LL-2,6-Diaminoheptanedioate <=> meso-2,6-Diaminoheptanedioate (R02735, EC 5.1.1.7). Catalysed by diaminopimelate epimerase: dapF (RT761_01482).
(7) meso-2,6-Diaminoheptanedioate => L-Lysine. meso-2,6-Diaminoheptanedioate <=> L-Lysine + CO2 (R00451, EC 4.1.1.20). Catalysed by diaminopimelate decarboxylase: lysA (RT761_01480).

## Further reactions
  N-Succinyl-2-L-amino-6-oxoheptanedioate <=> N-Succinyl-LL-2,6-diaminoheptanedioate. N-Succinyl-LL-2,6-diaminoheptanedioate + 2-Oxoglutarate <=> N-Succinyl-2-L-amino-6-oxoheptanedioate + L-Glutamate (R04475, EC 2.6.1.17). Catalysed by acetylornithine/N-succinyldiaminopimelate aminotransferase: argD (RT761_01489).
  meso-2,6-Diaminoheptanedioate => UDP-N-acetylmuramoyl-L-alanyl-gamma-D-glutamyl-meso-2,6-diaminopimelate. ATP + UDP-N-acetylmuramoyl-L-alanyl-D-glutamate + meso-2,6-Diaminoheptanedioate <=> ADP + Orthophosphate + UDP-N-acetylmuramoyl-L-alanyl-gamma-D-glutamyl-meso-2,6-diaminopimelate (R02788, EC 6.3.2.13). Catalysed by UDP-N-acetylmuramoyl-L-alanyl-D-glutamate--2,6-diaminopimelate ligase: murE (RT761_00122).
  UDP-N-acetylmuramoyl-L-alanyl-gamma-D-glutamyl-meso-2,6-diaminopimelate => UDP-N-acetylmuramoyl-L-alanyl-D-glutamyl-6-carboxy-L-lysyl-D-alanyl-D-alanine. ATP + UDP-N-acetylmuramoyl-L-alanyl-gamma-D-glutamyl-meso-2,6-diaminopimelate + D-Alanyl-D-alanine <=> ADP + Orthophosphate + UDP-N-acetylmuramoyl-L-alanyl-D-glutamyl-6-carboxy-L-lysyl-D-alanyl-D-alanine (R04617, EC 6.3.2.10). Catalysed by UDP-N-acetylmuramoyl-tripeptide--D-alanyl-D-alanine ligase: murF (RT761_00121).
  L-Homoserine <=> L-Aspartate 4-semialdehyde. L-Homoserine + NAD+ <=> L-Aspartate 4-semialdehyde + NADH + H+ (R01773, EC 1.1.1.3). Catalysed by homoserine dehydrogenase: hom (RT761_02707).
  L-Homoserine <=> L-Aspartate 4-semialdehyde. L-Homoserine + NADP+ <=> L-Aspartate 4-semialdehyde + NADPH + H+ (R01775, EC 1.1.1.3). Catalysed by homoserine dehydrogenase: hom.

## Compounds on the reference map, across all species
Acetyl-CoA; 2-Oxoglutarate; L-Lysine; L-Aspartate; L-Homoserine; 2-Oxoadipate; L-Aspartate 4-semialdehyde; N6-(L-1,3-Dicarboxypropyl)-L-lysine; LL-2,6-Diaminoheptanedioate; meso-2,6-Diaminoheptanedioate; L-2-Aminoadipate; (R)-2-Hydroxybutane-1,2,4-tricarboxylate; 4-Phospho-L-aspartate; L-2-Amino-6-oxoheptanedioate; 2,3,4,5-Tetrahydrodipicolinate; (Z)-But-1-ene-1,2,4-tricarboxylate; L-2-Aminoadipate 6-semialdehyde; N6-Acetyl-LL-2,6-diaminoheptanedioate; N-Succinyl-LL-2,6-diaminoheptanedioate; N-Succinyl-2-L-amino-6-oxoheptanedioate; UDP-N-acetylmuramoyl-L-alanyl-gamma-D-glutamyl-meso-2,6-diaminopimelate; UDP-N-acetylmuramoyl-L-alanyl-D-glutamyl-6-carboxy-L-lysyl-D-alanyl-D-alanine; alpha-Aminoadipoyl-S-acyl enzyme; N-Acetyl-L-2-amino-6-oxopimelate; L-2-Aminoadipate adenylate; Homoisocitrate; L-Pyrrolysine; LysW-gamma-L-alpha-aminoadipate; LysW-gamma-L-alpha-aminoadipyl 6-phosphate; LysW-gamma-L-alpha-aminoadipate 6-semialdehyde; LysW-gamma-L-lysine; (2S,4S)-4-Hydroxy-2,3,4,5-tetrahydrodipicolinate; (2R,3R)-3-Methylornithine; (2R,3R)-3-Methylornithinyl-N6-lysine; (2R,3R)-3-Methylglutamyl-5-semialdehyde-N6-lysine

The pathway described above: Lysine biosynthesis - Atribacter laminatus
KEGG pathway alam00300
Class: Metabolism > Amino acid metabolism

## Modules complete in this genome
  Lysine biosynthesis, DAP aminotransferase pathway, aspartate => lysine (M00527)

## Related pathways
  Glycolysis / Gluconeogenesis; Citrate cycle (TCA cycle); Alanine, aspartate and glutamate metabolism; Glycine, serine and threonine metabolism; Lysine degradation; Peptidoglycan biosynthesis; Pyruvate metabolism
